Disease: Spinocerebellar Ataxia 42, Early-Onset, Severe, with Neurodevelopmental Deficits
Species: Mus musculus
Database: Rat Genome Database disease ontology annotations
Identifier: DOID:9009231
Synonyms: early-onset severe spinocerebellar ataxia-42 with neurodevelopmental deficits; SCA42ND
Parent terms: is a autosomal dominant cerebellar ataxia
Evidence codes: ISO sequence orthology

Genes annotated directly (1):
- Cacna1g (calcium channel, voltage-dependent, T type, alpha 1G subunit): ISO from OMIM; ISO from ClinVar PMID:25741868
